Gut microbiome atlas model msp_1692: Thiamine metabolism
Organism: unclassified Muribaculaceae (metagenomic species pangenome msp_1692)
9 reactions.
The model file names no subsystems; reactions are grouped by the subsystem or pathway that their identifiers have in BiGG, VMH, KEGG or MetaCyc, so a group may be only a fragment of its pathway.

1. 1-Deoxy-D-xylulose-5-phosphate pyruvate-lyase (carboxylating) (rxn03909), EC 2.2.1.7
   Pyruvate + H+ + Glyceraldehyde3-phosphate -> CO2 + 1-deoxy-D-xylulose5-phosphate  (cytosol)

2. L-cysteine:[ThiI] sulfurtransferase (rxn07292), EC 2.8.1.7
   L-Cysteine + C15811 <-> L-Alanine + C15812  (cytosol)

3. Thiamin diphosphate phosphohydrolase (rxn00436), EC 3.6.1.15
   H2O + TPP -> Phosphate + H+ + Thiamine phosphate  (cytosol)

4. ATP:thiamin-phosphate phosphotransferase (rxn00438), EC 2.7.4.16
   ATP + Thiamine phosphate <-> ADP + TPP  (cytosol)

5. thiamin phosphatase, extracellular (rxn01539), EC 3.1.3.-, 3.1.3.2
   H2O + Thiamine phosphate -> Phosphate + H+ + Thiamin  (cytosol)

6. Thiamin hydrolase (rxn01537), EC 3.5.99.2
   H2O + Thiamin -> H+ + Toxopyrimidine + 4-Methyl-5--2-hydroxyethyl-thiazole  (cytosol)

7. ATP:4-amino-5-hydroxymethyl-2-methylpyrimidine 5-phosphotransferase (rxn02484), EC 2.7.1.49
   ATP + Toxopyrimidine -> ADP + 4-Amino-5-phosphomethyl-2-methylpyrimidine  (cytosol)

8. ATP:4-amino-2-methyl-5-phosphomethylpyrimidine phosphotransferase (rxn03108), EC 2.7.4.7
   ATP + 4-Amino-5-phosphomethyl-2-methylpyrimidine <-> ADP + 4-Amino-2-methyl-5-diphosphomethylpyrimidine  (cytosol)

9. 2-Methyl-4-amino-5-hydroxymethylpyrimidine-diphosphate:4-methyl-5- (rxn02305), EC 2.5.1.3
   H+ + 4-Methyl-5--2-phosphoethyl-thiazole + 4-Amino-2-methyl-5-diphosphomethylpyrimidine <-> PPi + Thiamine phosphate  (cytosol)